A KEGG organism pathway
Organism: Arthrobacter jinronghuae (Prokaryotes > Bacteria > Actinomycetota > Arthrobacter)
Projected from a reference pathway through KEGG orthologs, so not all of it need apply to this organism.
Only part of this genome's gene assignments is listed here.

## Reaction sequence 1
Step 1: UDP => dUDP. dUDP + Thioredoxin disulfide + H2O <=> Thioredoxin + UDP (R02018, EC 1.17.4.1). Catalysed by ribonucleoside-diphosphate reductase alpha chain: nrdE (N2K98_10425); ribonucleoside-diphosphate reductase beta chain: nrdF (N2K98_10420).
Step 2: dUDP <=> dUTP. ATP + dUDP <=> ADP + dUTP (R02331, EC 2.7.4.6). Catalysed by nucleoside-diphosphate kinase: ndk (N2K98_10575).
Step 3: dUTP => dUMP. dUTP + H2O <=> dUMP + Diphosphate (R02100, EC 3.6.1.23). Catalysed by dUTP diphosphatase: dut (N2K98_07245).
Step 4: dUMP => dTMP. dUMP + 5,10-Methylenetetrahydrofolate <=> Dihydrofolate + dTMP (R02101, EC 2.1.1.45). Catalysed by thymidylate synthase: N2K98_13615.
Step 5: dTMP => dTDP. ATP + dTMP <=> ADP + dTDP (R02094, EC 2.7.4.9). Catalysed by dTMP kinase: tmk (N2K98_02260).
Step 6: dTDP <=> dTTP. ATP + dTDP <=> ADP + dTTP (R02093, EC 2.7.4.6). Catalysed by nucleoside-diphosphate kinase: ndk.

## Reaction sequence 2
Step 1: UMP <=> UDP. ATP + UMP <=> ADP + UDP (R00158, EC 2.7.4.22). Catalysed by uridylate kinase: pyrH (N2K98_05810).
Step 2: UDP <=> UTP. ATP + UDP <=> ADP + UTP (R00156, EC 2.7.4.6). Catalysed by nucleoside-diphosphate kinase: ndk.
Step 3: UTP => CTP. ATP + UTP + Ammonia <=> ADP + Orthophosphate + CTP (R00571, EC 6.3.4.2). Catalysed by CTP synthase: N2K98_06505. Alternatively: ATP + UTP + L-Glutamine + H2O <=> ADP + Orthophosphate + CTP + L-Glutamate (R00573, EC 6.3.4.2). Catalysed by CTP synthase: N2K98_06505.
Step 4: CTP <=> CDP. ATP + CDP <=> ADP + CTP (R00570, EC 2.7.4.6). Catalysed by nucleoside-diphosphate kinase: ndk.

## Reaction sequence 3
Step 1: ADP => dADP. dADP + Thioredoxin disulfide + H2O <=> Thioredoxin + ADP (R02017, EC 1.17.4.1). Catalysed by ribonucleoside-diphosphate reductase alpha chain: nrdE; ribonucleoside-diphosphate reductase beta chain: nrdF.
Step 2: dADP => dATP. ATP + dADP <=> ADP + dATP (R01137, EC 2.7.4.6). Catalysed by nucleoside-diphosphate kinase: ndk.
Step 3: New starting compound: GDP => dGDP. dGDP + Thioredoxin disulfide + H2O <=> GDP + Thioredoxin (R02019, EC 1.17.4.1). Catalysed by ribonucleoside-diphosphate reductase alpha chain: nrdE; ribonucleoside-diphosphate reductase beta chain: nrdF.
Step 4: dGDP => dGTP. ATP + dGDP <=> ADP + dGTP (R01857, EC 2.7.4.6). Catalysed by nucleoside-diphosphate kinase: ndk.
Step 5: New starting compound: CDP => dCDP. dCDP + Thioredoxin disulfide + H2O <=> Thioredoxin + CDP (R02024, EC 1.17.4.1). Catalysed by ribonucleoside-diphosphate reductase alpha chain: nrdE; ribonucleoside-diphosphate reductase beta chain: nrdF.
Step 6: dCDP <=> dCTP. ATP + dCDP <=> ADP + dCTP (R02326, EC 2.7.4.6). Catalysed by nucleoside-diphosphate kinase: ndk.
Step 7: New starting compound: UDP => dUDP. Reaction R02018 (nrdE, nrdF), as in step 1 of reaction sequence 1.
Step 8: dUDP <=> dUTP. Reaction R02331 (ndk), as in step 2 of reaction sequence 1.

## Reaction sequence 4
Step 1: L-Glutamine => Carbamoyl phosphate. 2 ATP + L-Glutamine + HCO3- + H2O <=> 2 ADP + Orthophosphate + L-Glutamate + Carbamoyl phosphate (R00575, EC 6.3.5.5). Catalysed by carbamoyl-phosphate synthase large subunit: carB (N2K98_09820); carbamoyl-phosphate synthase small subunit: carA (N2K98_09825).
Step 2: Carbamoyl phosphate => N-Carbamoyl-L-aspartate. Carbamoyl phosphate + L-Aspartate <=> Orthophosphate + N-Carbamoyl-L-aspartate (R01397, EC 2.1.3.2). Catalysed by aspartate carbamoyltransferase catalytic subunit: N2K98_09840.
Step 3: N-Carbamoyl-L-aspartate <=> (S)-Dihydroorotate. (S)-Dihydroorotate + H2O <=> N-Carbamoyl-L-aspartate (R01993, EC 3.5.2.3). Catalysed by dihydroorotase: N2K98_09835.
Step 4: (S)-Dihydroorotate <=> Orotate. (S)-Dihydroorotate + Quinone <=> Orotate + Hydroquinone (R01868, EC 1.3.5.2). Catalysed by dihydroorotate dehydrogenase: N2K98_09525.
Step 5: Orotate + 5-Phospho-alpha-D-ribose 1-diphosphate <=> Orotidine 5'-phosphate. Orotidine 5'-phosphate + Diphosphate <=> Orotate + 5-Phospho-alpha-D-ribose 1-diphosphate (R01870, EC 2.4.2.10). Catalysed by orotate phosphoribosyltransferase: pyrE (N2K98_00830).
Step 6: Orotidine 5'-phosphate => UMP. Orotidine 5'-phosphate <=> UMP + CO2 (R00965, EC 4.1.1.23). Catalysed by orotidine-5'-phosphate decarboxylase: pyrF (N2K98_09815).

## Further reactions
- 3-Ureidopropionate => beta-Alanine. 3-Ureidopropionate + H2O <=> beta-Alanine + CO2 + Ammonia (R00905, EC 3.5.1.6). Catalysed by beta-ureidopropionase / N-carbamoyl-L-amino-acid hydrolase: N2K98_05305.
- (R)-3-Ureidoisobutyrate => (R)-3-Amino-2-methylpropanoate. (R)-3-Ureidoisobutyrate + H2O <=> (R)-3-Amino-2-methylpropanoate + CO2 + Ammonia (R04666, EC 3.5.1.6). Catalysed by beta-ureidopropionase / N-carbamoyl-L-amino-acid hydrolase: N2K98_05305.
- Uracil => UMP. UMP + Diphosphate <=> Uracil + 5-Phospho-alpha-D-ribose 1-diphosphate (R00966, EC 2.4.2.9). Catalysed by uracil phosphoribosyltransferase: upp (N2K98_01855); pyrimidine operon attenuation protein / uracil phosphoribosyltransferase: pyrR (N2K98_09845).
- UMP => Uridine. UMP + H2O <=> Uridine + Orthophosphate (R00963, EC 3.1.3.5). Catalysed by 5'-nucleotidase: N2K98_00840.
- Uridine => UMP. ATP + Uridine <=> ADP + UMP (R00964, EC 2.7.1.48). Catalysed by uridine kinase: N2K98_12365.
- Uridine => UMP. UTP + Uridine <=> UDP + UMP (R00967). Catalysed by uridine kinase: N2K98_12365.
- Uridine => UMP. GTP + Uridine <=> GDP + UMP (R00968, EC 2.7.1.48). Catalysed by uridine kinase: N2K98_12365.
- Uridine => UMP. ITP + Uridine <=> IDP + UMP (R00970). Catalysed by uridine kinase: N2K98_12365.
- Uridine => Uracil. Uridine + H2O <=> Uracil + D-Ribose (R01080, EC 3.2.2.3). Catalysed by inosine/uridine nucleosidase: N2K98_02485.
- Uridine => UMP. dGTP + Uridine <=> dGDP + UMP (R01880). Catalysed by uridine kinase: N2K98_12365.
- Uridine => UMP. dTTP + Uridine <=> dTDP + UMP (R02097). Catalysed by uridine kinase: N2K98_12365.
- Uridine => UMP. dCTP + Uridine <=> dCDP + UMP (R02327). Catalysed by uridine kinase: N2K98_12365.
- Uridine => UMP. dUTP + Uridine <=> dUDP + UMP (R02332). Catalysed by uridine kinase: N2K98_12365.
- dUMP => dUDP. ATP + dUMP <=> ADP + dUDP (R02098, EC 2.7.4.9). Catalysed by dTMP kinase: tmk.
- dUMP => Deoxyuridine. dUMP + H2O <=> Deoxyuridine + Orthophosphate (R02102, EC 3.1.3.5). Catalysed by 5'-nucleotidase: N2K98_00840.
- Deoxyuridine => dUMP. ATP + Deoxyuridine <=> ADP + dUMP (R02099, EC 2.7.1.21). Catalysed by thymidine kinase: N2K98_07225.
- Deoxyuridine <=> Uracil. Deoxyuridine + Orthophosphate <=> Uracil + 2-Deoxy-D-ribose 1-phosphate (R02484, EC 2.4.2.4). Catalysed by thymidine phosphorylase: N2K98_04315.
- dTMP => Thymidine. dTMP + H2O <=> Thymidine + Orthophosphate (R01569, EC 3.1.3.5). Catalysed by 5'-nucleotidase: N2K98_00840.
- Thymidine => dTMP. ATP + Thymidine <=> ADP + dTMP (R01567, EC 2.7.1.21). Catalysed by thymidine kinase: N2K98_07225.
- Thymidine <=> Thymine + 2-Deoxy-D-ribose 1-phosphate. Thymidine + Orthophosphate <=> Thymine + 2-Deoxy-D-ribose 1-phosphate (R01570, EC 2.4.2.4). Catalysed by thymidine phosphorylase: N2K98_04315.
- Cytidine => CMP. ATP + Cytidine <=> ADP + CMP (R00513, EC 2.7.1.48). Catalysed by uridine kinase: N2K98_12365.
- CMP => Cytidine. CMP + H2O <=> Cytidine + Orthophosphate (R00511, EC 3.1.3.5). Catalysed by 5'-nucleotidase: N2K98_00840.
- Cytidine => CMP. UTP + Cytidine <=> UDP + CMP (R00516). Catalysed by uridine kinase: N2K98_12365.
- CMP <=> CDP. ATP + CMP <=> ADP + CDP (R00512, EC 2.7.4.25). Catalysed by CMP/dCMP kinase: cmk (N2K98_06625).
- dCMP => Deoxycytidine. dCMP + H2O <=> Deoxycytidine + Orthophosphate (R01664, EC 3.1.3.5). Catalysed by 5'-nucleotidase: N2K98_00840.
- dCMP <=> dCDP. ATP + dCMP <=> ADP + dCDP (R01665, EC 2.7.4.25). Catalysed by CMP/dCMP kinase: cmk.
- 2'-Deoxy-5-hydroxymethylcytidine-5'-diphosphate => 2'-Deoxy-5-hydroxymethylcytidine-5'-triphosphate. 2'-Deoxy-5-hydroxymethylcytidine-5'-diphosphate + ATP <=> 2'-Deoxy-5-hydroxymethylcytidine-5'-triphosphate + ADP (R00139, EC 2.7.4.6). Catalysed by nucleoside-diphosphate kinase: ndk.
- Deoxycytidine => Deoxyuridine. Deoxycytidine + H2O <=> Deoxyuridine + Ammonia (R02485, EC 3.5.4.5). Catalysed by cytidine deaminase: N2K98_04310, N2K98_09375.
- dCTP => dUTP. dCTP + H2O <=> dUTP + Ammonia (R02325, EC 3.5.4.13). Catalysed by dCTP deaminase: dcd (N2K98_14730).
- Cytidine => CMP. GTP + Cytidine <=> GDP + CMP (R00517, EC 2.7.1.48). Catalysed by uridine kinase: N2K98_12365.
- Cytidine => CMP. dATP + Cytidine <=> dADP + CMP (R01548). Catalysed by uridine kinase: N2K98_12365.
- Cytidine => Uridine. Cytidine + H2O <=> Uridine + Ammonia (R01878, EC 3.5.4.5). Catalysed by cytidine deaminase: N2K98_04310, N2K98_09375.
- Cytidine => CMP. dGTP + Cytidine <=> dGDP + CMP (R02091). Catalysed by uridine kinase: N2K98_12365.
- Cytidine => CMP. dCTP + Cytidine <=> dCDP + CMP (R02371). Catalysed by uridine kinase: N2K98_12365.
- Cytidine => CMP. dUTP + Cytidine <=> dUDP + CMP (R02372). Catalysed by uridine kinase: N2K98_12365.
- 2',3'-Cyclic UMP => 3'-UMP. 2',3'-Cyclic UMP + H2O <=> 3'-UMP (R03538, EC 3.1.4.16). Catalysed by 2',3'-cyclic-nucleotide 2'-phosphodiesterase / 3'-nucleotidase: N2K98_07385.
- 3'-UMP => Uridine. 3'-UMP + H2O <=> Uridine + Orthophosphate (R01877, EC 3.1.3.6). Catalysed by 2',3'-cyclic-nucleotide 2'-phosphodiesterase / 3'-nucleotidase: N2K98_07385.
- 2',3'-Cyclic CMP => 3'-CMP. 2',3'-Cyclic CMP + H2O <=> 3'-CMP (R03929, EC 3.1.4.16). Catalysed by 2',3'-cyclic-nucleotide 2'-phosphodiesterase / 3'-nucleotidase: N2K98_07385.
- 3'-CMP => Cytidine. 3'-CMP + H2O <=> Cytidine + Orthophosphate (R02370, EC 3.1.3.6). Catalysed by 2',3'-cyclic-nucleotide 2'-phosphodiesterase / 3'-nucleotidase: N2K98_07385.

This pathway is Pyrimidine metabolism - Arthrobacter jinronghuae.
KEGG pathway ajr00240
Class: Metabolism > Nucleotide metabolism

## Modules complete in this genome
- Pyrimidine ribonucleotide biosynthesis, UMP => UDP/UTP,CDP/CTP (M00052)
- Deoxyribonucleotide biosynthesis, ADP/GDP/CDP/UDP => dATP/dGTP/dCTP/dUTP (M00053)
- Pyrimidine deoxyribonucleotide biosynthesis, UDP => dTTP (M00938)
